NCAM1 interactions

Organism: Mus musculus
Source: Reactome R-MMU-419037

Inferred computationally, by protein orthology, from the curated human pathway; names of forms and residue numbers follow that pathway's proteins.

Parent pathway: NCAM signaling for neurite out-growth

Evidence (PubMed): 15662836, 20017013

Steps (the source gives no order):

Step 1: Interaction of NCAM1 with collagens
Inputs: NCAM1 [plasma membrane] + Collagens [extracellular region]
Outputs: NCAM-1:Collagen complex [plasma membrane]
Where:
  Collagens = any of Tropocollagen type IV alpha-1X2 alpha-2, Collagen type IX, Tropocollagen type VI, Collagen type II fibril, Collagen type III fibril, Collagen V
  Tropocollagen type IV alpha-1X2 alpha-2 = complex of COL4A2(184-1712), 2 COL4A1(173-1669)
  Collagen type IX = complex of COL9A2, COL9A3, COL9A1
  Tropocollagen type VI = complex of 3x4Hyp-3Hyp-GalHyl-COL6A2, Collagen alpha 3-6(VI), 3x4Hyp-3Hyp-GalHyl-COL6A1
  3x4Hyp-3Hyp-GalHyl-COL6A2: with 3 x (2S,4R)-4-hydroxyproline, (2S,3S)-3-hydroxyproline, O5-galactosyl-L-hydroxylysine
  Collagen alpha 3-6(VI) = any of 3x4Hyp-3Hyp-GalHyl-COL6A3(26-3177), 3Hyp-4Hyp-GalHyl-COL6A5, 3Hyp-4Hyp-GalHyl-COL6A6
  3x4Hyp-3Hyp-GalHyl-COL6A3(26-3177): with 3 x (2S,4R)-4-hydroxyproline, (2S,3S)-3-hydroxyproline, O5-galactosyl-L-hydroxylysine
  3Hyp-4Hyp-GalHyl-COL6A5: with (2S,4R)-4-hydroxyproline, (2S,3S)-3-hydroxyproline, O5-galactosyl-L-hydroxylysine
  3Hyp-4Hyp-GalHyl-COL6A6: with (2S,4R)-4-hydroxyproline, (2S,3S)-3-hydroxyproline, O5-galactosyl-L-hydroxylysine
  3x4Hyp-3Hyp-GalHyl-COL6A1: with 3 x (2S,4R)-4-hydroxyproline, (2S,3S)-3-hydroxyproline, O5-galactosyl-L-hydroxylysine
  NCAM-1:Collagen complex = complex of NCAM1, Collagens
Evidence (PubMed): 2809592, 20017013

Step 2: NCAM1 binds to ATP
Inputs: NCAM1 [plasma membrane] + ATP [extracellular region]
Outputs: NCAM-1:ATP [plasma membrane]
Where:
  NCAM-1:ATP = complex of NCAM1, ATP
Evidence (PubMed): 9398268, 8262246

Step 3: Polysialylation of NCAM1
Inputs: 2 Polysialic acid + 6xN-linked glycan core-NCAM1 (Ncam1)
Outputs: Polysialylated NCAM
Compartment: Golgi membrane
Catalysed by: alpha 2-8 polysialyltransferases, alpha-N-acetylneuraminate alpha-2,8-sialyltransferase activity (EC 2.4.3.8)
Where:
  6xN-linked glycan core-NCAM1 (Ncam1): with N-linked glycan core at 222, N-linked glycan core at 315, N-linked glycan core at 347, N-linked glycan core at 433, N-linked glycan core at 459, N-linked glycan core at 488
  Polysialylated NCAM = complex of 2 Polysialic acid, 6xN-linked glycan core-NCAM1 (Ncam1)
  alpha 2-8 polysialyltransferases = any of St8sia4, St8sia2
Evidence (PubMed): 12765789, 16267048, 18059411

Genes (13): Col4a1, Col4a2, Col6a1, Col6a2, Col6a3, Col6a5, Col6a6, Col9a1, Col9a2, Col9a3, Ncam1, St8sia2, St8sia4